L-tryptophan degradation via kynurenine pathway in Heterostelium album PN500

Class: Amino-acid degradation. Proteins placed by automatic annotation (unreviewed entries).

Sub-pathway: L-kynurenine from L-tryptophan
Step 2 of 2: arylformamidase (EC 3.5.1.9). Genes: PPL_02208 (D3B1N4)
  N-formyl-L-kynurenine + H2O = L-kynurenine + formate + H(+) [RHEA:13009]
